Protoporphyrin-IX biosynthesis in Pontibacter diazotrophicus

Class: Porphyrin-containing compound metabolism. Proteins placed by automatic annotation (unreviewed entries).

Sub-pathway: 5-aminolevulinate from L-glutamyl-tRNA(Glu)
Step 1 of 2: glutamyl-tRNA reductase (EC 1.2.1.70). Genes: hemA (DXT99_22990, A0A3D8L3P6), hemA (DXT99_17360, A0A3D8L8Y8), hemA (DXT99_01575, A0A3D8LJF6)
  (S)-4-amino-5-oxopentanoate + tRNA(Glu) + NADP(+) = L-glutamyl-tRNA(Glu) + NADPH + H(+) [RHEA:12344]
Step 2 of 2: glutamate-1-semialdehyde 2,1-aminomutase (EC 5.4.3.8). Genes: hemL (DXT99_04620, A0A3D8LGG7)
  (S)-4-amino-5-oxopentanoate = 5-aminolevulinate [RHEA:14265]

Sub-pathway: coproporphyrinogen-III from 5-aminolevulinate
Step 1 of 4: porphobilinogen synthase (EC 4.2.1.24). Genes: DXT99_17790 (A0A3D8L8Z8)
  2 5-aminolevulinate = porphobilinogen + 2 H2O + H(+) [RHEA:24064]
Step 4 of 4: uroporphyrinogen decarboxylase (EC 4.1.1.37). Genes: hemE (DXT99_13545, A0A3D8LBL0)
  uroporphyrinogen III + 4 H(+) = coproporphyrinogen III + 4 CO2 [RHEA:19865]

Sub-pathway: protoporphyrinogen-IX from coproporphyrinogen-III (AdoMet route)
Step 1 of 1: coproporphyrinogen dehydrogenase (EC 1.3.98.3). Genes: hemN (DXT99_18885, A0A3D8L8E7)
  coproporphyrinogen III + 2 S-adenosyl-L-methionine = protoporphyrinogen IX + 2 5'-deoxyadenosine + 2 L-methionine + 2 CO2 [RHEA:15425]

Sub-pathway: protoporphyrin-IX from protoporphyrinogen-IX
Step 1 of 1. Genes: DXT99_18890 (A0A3D8L8A5)
  protoporphyrinogen IX + 3 A = protoporphyrin IX + 3 AH2 [RHEA:62000]
